Organism: Pseudomonas putida. Proteins placed by automatic annotation (unreviewed entries).

Member: UDP-N-acetylglucosamine diphosphorylase (EC 2.7.7.23); glucosamine-1-phosphate N-acetyltransferase (EC 2.3.1.157). Genes: glmU (KF715C_ch59160, A0A1L7NLW2)
  N-acetyl-alpha-D-glucosamine 1-phosphate + UTP + H(+) = UDP-N-acetyl-alpha-D-glucosamine + diphosphate [RHEA:13509]
  alpha-D-glucosamine 1-phosphate + acetyl-CoA = N-acetyl-alpha-D-glucosamine 1-phosphate + CoA + H(+) [RHEA:13725]
Member: UDP-3-O-(3-hydroxymyristoyl)glucosamine N-acyltransferase (EC 2.3.1.191). Genes: lpxD (KF715C_ch12730, A0A1L7N8S9)
  a UDP-3-O-[(3R)-3-hydroxyacyl]-alpha-D-glucosamine + a (3R)-hydroxyacyl-[ACP] = a UDP-2-N,3-O-bis[(3R)-3-hydroxyacyl]-alpha-D-glucosamine + holo-[ACP] + H(+) [RHEA:53836]
Member: lipid-A-disaccharide synthase (EC 2.4.1.182). Genes: lpxB (KF715C_ch12760, A0A1L7N8R4)
  a lipid X + a UDP-2-N,3-O-bis[(3R)-3-hydroxyacyl]-alpha-D-glucosamine = a lipid A disaccharide + UDP + H(+) [RHEA:67828]

Pathway: LPS lipid A biosynthesis (bacterial outer membrane biogenesis) in Pseudomonas putida.
